A KEGG organism pathway
Organism: Yamadazyma tenuis (Eukaryotes > Fungi > Ascomycetes > Pichiomycetes)
Genes are placed on KEGG's reference pathway by orthology. The organism may not use every step.

## Genes
- TGL1 (18247459): cholesterol esterase [K01052; EC 3.1.1.13]
- FOL2 (18247148): GTP cyclohydrolase I [K01495; EC 3.5.4.16]
- SSB1 (18245385): heat shock 70kDa protein 1/6/8 [K03283]
- SSA2 (18245743): heat shock 70kDa protein 1/6/8 [K03283]
- SSA3 (18245971): heat shock 70kDa protein 1/6/8 [K03283]
- HSP90 (18245492): molecular chaperone HtpG [K04079]
- tmk1_1 (18245561): mitogen activated protein kinase [K04371; EC 2.7.11.24]
- CEK1 (18247143): mitogen activated protein kinase [K04371; EC 2.7.11.24]
- STE4 (18246194): guanine nucleotide-binding protein G(I)/G(S)/G(T) subunit beta-1 [K04536]
- GPA2 (18247513): guanine nucleotide-binding protein G(i) subunit alpha [K04630]
- RPD31 (18248120): histone deacetylase [K06067; EC 3.5.1.98]
- TOR1 (18248819): phosphatidylinositol kinase-protein kinase tor1 [K07203; EC 2.7.11.1]

The pathway described above: map04900 - Yamadazyma tenuis
KEGG pathway cten04900
